LPS lipid A biosynthesis in Ketogulonicigenium vulgare WSH-001

Class: Bacterial outer membrane biogenesis. Proteins placed by automatic annotation (unreviewed entries).

Member: glucosamine-1-phosphate N-acetyltransferase (EC 2.3.1.157); UDP-N-acetylglucosamine diphosphorylase (EC 2.7.7.23). Genes: glmU (KVU_1828, F9Y3X6)
  alpha-D-glucosamine 1-phosphate + acetyl-CoA = N-acetyl-alpha-D-glucosamine 1-phosphate + CoA + H(+) [RHEA:13725]
  N-acetyl-alpha-D-glucosamine 1-phosphate + UTP + H(+) = UDP-N-acetyl-alpha-D-glucosamine + diphosphate [RHEA:13509]
